GMP biosynthesis in Haloferax marinisediminis

Class: Purine metabolism. Proteins placed by automatic annotation (unreviewed entries).

Sub-pathway: GMP from XMP (L-Gln route)
Step 1 of 1: GMP synthase (glutamine-hydrolyzing) (EC 6.3.5.2). Genes: guaAA (GJR98_00470, A0A6G1YY70), guaA (GJR98_07945, A0A6G1Z271)
  XMP + L-glutamine + ATP + H2O = GMP + L-glutamate + AMP + diphosphate + 2 H(+) [RHEA:11680]
